One subsystem of Gut microbiome atlas model msp_1072, a genome-scale metabolic model of unclassified Christensenellaceae-Catabacteriaceae (metagenomic species pangenome msp_1072): 3 reactions.
The model file names no subsystems; reactions are grouped by the subsystem or pathway that their identifiers have in BiGG, VMH, KEGG or MetaCyc, so a group may be only a fragment of its pathway.

1. acetaldehyde:NAD+ oxidoreductase (CoA-acetylating), EC 1.2.1.10
   NAD + CoA + Acetaldehyde → NADH + Acetyl-CoA + H+  (cytosol)

2. L-Phenylalanine:2-oxoglutarate aminotransferase, EC 2.6.1.1, 2.6.1.1, 2.6.1.9, 2.6.1.5, 2.6.1.57, 2.6.1.58, 2.6.1.9
   2-Oxoglutarate + L-Phenylalanine ⇌ L-Glutamate + Phenylpyruvate  (cytosol)

3. D-Phenylalanine:2-oxoglutarate aminotransferase, EC 2.6.1.21
   2-Oxoglutarate + D-Phenylalanine ⇌ Phenylpyruvate + D-Glutamate  (cytosol)

Subsystem: Phenylalanine metabolism